Organism: Viridibacillus arenosi FSL R5-213. Proteins placed by automatic annotation (unreviewed entries).

Sub-pathway: isopentenyl diphosphate from 1-deoxy-D-xylulose 5-phosphate
Step 1 of 6: 1-deoxy-D-xylulose-5-phosphate reductoisomerase (EC 1.1.1.267). Genes: dxr (C176_10682, W4F1E2)
  2-C-methyl-D-erythritol 4-phosphate + NADP(+) = 1-deoxy-D-xylulose 5-phosphate + NADPH + H(+) [RHEA:13717]
Step 2 of 6: 2-C-methyl-D-erythritol 4-phosphate cytidylyltransferase (EC 2.7.7.60). Genes: ispD (C176_01270, W4F957)
  2-C-methyl-D-erythritol 4-phosphate + CTP + H(+) = 4-CDP-2-C-methyl-D-erythritol + diphosphate [RHEA:13429]
Step 3 of 6: 4-(cytidine 5'-diphospho)-2-C-methyl-D-erythritol kinase (EC 2.7.1.148). Genes: ipk (C176_01720, W4F7I7)
  4-CDP-2-C-methyl-D-erythritol + ATP = 4-CDP-2-C-methyl-D-erythritol 2-phosphate + ADP + H(+) [RHEA:18437]
Step 4 of 6: 2-C-methyl-D-erythritol 2,4-cyclodiphosphate synthase (EC 4.6.1.12). Genes: ispF (C176_01275, W4F8I6)
  4-CDP-2-C-methyl-D-erythritol 2-phosphate = 2-C-methyl-D-erythritol 2,4-cyclic diphosphate + CMP [RHEA:23864]
Step 5 of 6: (E)-4-hydroxy-3-methylbut-2-enyl-diphosphate synthase (flavodoxin) (EC 1.17.7.3). Genes: ispG (C176_14887, W4ER33)
  (2E)-4-hydroxy-3-methylbut-2-enyl diphosphate + oxidized [flavodoxin] + H2O + 2 H(+) = 2-C-methyl-D-erythritol 2,4-cyclic diphosphate + reduced [flavodoxin] [RHEA:43604]
Step 6 of 6: 4-hydroxy-3-methylbut-2-enyl diphosphate reductase (EC 1.17.7.4). Genes: ispH (C176_15032, W4EP03)
  isopentenyl diphosphate + 2 oxidized [2Fe-2S]-[ferredoxin] + H2O = (2E)-4-hydroxy-3-methylbut-2-enyl diphosphate + 2 reduced [2Fe-2S]-[ferredoxin] + 2 H(+) [RHEA:24488]
  dimethylallyl diphosphate + 2 oxidized [2Fe-2S]-[ferredoxin] + H2O = (2E)-4-hydroxy-3-methylbut-2-enyl diphosphate + 2 reduced [2Fe-2S]-[ferredoxin] + 2 H(+) [RHEA:24825]

Pathway: isopentenyl diphosphate biosynthesis via DXP pathway (isoprenoid biosynthesis) in Viridibacillus arenosi FSL R5-213.
